# Glycolysis / Gluconeogenesis - Malus sylvestris (European crab apple)
KEGG pathway msyl00010
Organism: Malus sylvestris (European crab apple) (Eukaryotes > Plants > Eudicots > Rose family)
Derived from the reference map by orthology, which does not show that the pathway is active here.
Class: Metabolism > Carbohydrate metabolism

Glycolysis is the process of converting glucose into pyruvate and generating small amounts of ATP (energy) and NADH (reducing power). It is a central pathway that produces important precursor metabolites: six-carbon compounds of glucose-6P and fructose-6P and three-carbon compounds of glycerone-P, glyceraldehyde-3P, glycerate-3P, phosphoenolpyruvate, and pyruvate. Acetyl-CoA, another important precursor metabolite, is produced by oxidative decarboxylation of pyruvate. When the enzyme genes of this pathway are examined in completely sequenced genomes, the reaction steps of three-carbon compounds from glycerone-P to pyruvate form a conserved core module, which is found in almost all organisms and which sometimes contains operon structures in bacterial genomes. Gluconeogenesis is a synthesis pathway of glucose from noncarbohydrate precursors. It is essentially a reversal of glycolysis with minor variations of alternative paths.

[Glycolysis (Embden-Meyerhof pathway), glucose => pyruvate (module M00001, complete in this genome)]
1. alpha-D-Glucose => alpha-D-Glucose 6-phosphate. ATP + alpha-D-Glucose <=> ADP + alpha-D-Glucose 6-phosphate (R01786, EC 2.7.1.1). Catalysed by hexokinase: LOC126582773 (126582773), HKL1 (126591047), LOC126596520 (126596520), LOC126603382 (126603382), LOC126604984 (126604984), HXK3 (126605896), LOC126609778 (126609778), LOC126613770 (126613770), LOC126615050 (126615050).
2. alpha-D-Glucose 6-phosphate <=> D-Fructose 6-phosphate (R13199, EC 5.3.1.9). Catalysed by glucose-6-phosphate isomerase: 126603892, 126605416, 126631052, 126633428.
3. D-Fructose 6-phosphate => D-Fructose 1,6-bisphosphate. ATP + D-Fructose 6-phosphate <=> ADP + D-Fructose 1,6-bisphosphate (R00756, EC 2.7.1.11). Catalysed by 6-phosphofructokinase 1: 126582276, 126596787, 126602511, 126605262, 126612089, PFK2 (126624437), PFK4 (126630157), 126632736, 126633175.
4. D-Fructose 1,6-bisphosphate <=> Glycerone phosphate + D-Glyceraldehyde 3-phosphate (R01068, EC 4.1.2.13). Catalysed by fructose-bisphosphate aldolase, class I: 126584960, 126589583, 126590566, 126593510, 126593512, 126596507, 126599534, 126599535, 126607900, 126611826, 126614985, 126624687.
5. Glycerone phosphate <=> D-Glyceraldehyde 3-phosphate. D-Glyceraldehyde 3-phosphate <=> Glycerone phosphate (R01015, EC 5.3.1.1). Catalysed by triosephosphate isomerase (TIM): LOC126585821 (126585821), LOC126591222 (126591222), TIM (126621639), LOC126623773 (126623773), LOC126629625 (126629625).
6. D-Glyceraldehyde 3-phosphate <=> 3-Phospho-D-glyceroyl phosphate. D-Glyceraldehyde 3-phosphate + Orthophosphate + NAD+ <=> 3-Phospho-D-glyceroyl phosphate + NADH + H+ (R01061, EC 1.2.1.12). Catalysed by glyceraldehyde 3-phosphate dehydrogenase (phosphorylating): 126582224, 126586850, 126596217, 126607535, 126609835, 126624581, 126625006.
7. 3-Phospho-D-glyceroyl phosphate <=> 3-Phospho-D-glycerate. ATP + 3-Phospho-D-glycerate <=> ADP + 3-Phospho-D-glyceroyl phosphate (R01512, EC 2.7.2.3). Catalysed by phosphoglycerate kinase: 126586249, 126586365, 126617730, 126624578, 126624586.
8. 3-Phospho-D-glycerate <=> 2-Phospho-D-glycerate. 2-Phospho-D-glycerate <=> 3-Phospho-D-glycerate (R01518, EC 5.4.2.11, 5.4.2.12). Catalysed by 2,3-bisphosphoglycerate-dependent phosphoglycerate mutase: LOC126601867 (126601867), LOC126604244 (126604244), LOC126633403 (126633403), LOC126633867 (126633867); 2,3-bisphosphoglycerate-independent phosphoglycerate mutase: 126591871, 126619220; 2,3-bisphosphoglycerate-dependent phosphoglycerate mutase: 126605581, 126605584, 126613419.
9. 2-Phospho-D-glycerate <=> Phosphoenolpyruvate. 2-Phospho-D-glycerate <=> Phosphoenolpyruvate + H2O (R00658, EC 4.2.1.11). Catalysed by enolase 1/2/3: 126584251, 126593491, 126599446, 126600155, 126614909, 126626457.
10. Phosphoenolpyruvate => Pyruvate. ATP + Pyruvate <=> ADP + Phosphoenolpyruvate (R00200, EC 2.7.1.40). Catalysed by pyruvate kinase: LOC126584805 (126584805), LOC126586965 (126586965), LOC126589368 (126589368), LOC126593214 (126593214), LOC126596075 (126596075), PKP-ALPHA (126597380), LOC126599341 (126599341), LOC126606939 (126606939), LOC126608331 (126608331), LOC126613745 (126613745), LOC126616598 (126616598), LOC126617154 (126617154), LOC126622178 (126622178), PKP3 (126626469), LOC126628155 (126628155), LOC126628156 (126628156), LOC126629327 (126629327).

[Gluconeogenesis, oxaloacetate => fructose-6P (module M00003, complete in this genome)]
1. Oxaloacetate => Phosphoenolpyruvate. ATP + Oxaloacetate <=> ADP + Phosphoenolpyruvate + CO2 (R00341, EC 4.1.1.49). Catalysed by phosphoenolpyruvate carboxykinase (ATP): 126626240, 126631817.
2. Phosphoenolpyruvate <=> 2-Phospho-D-glycerate. Reaction R00658 (126584251, 126593491, 126599446, 126600155, 126614909, 126626457), as in step 9 of module M00001.
3. 2-Phospho-D-glycerate <=> 3-Phospho-D-glycerate. Reaction R01518 (LOC126601867, LOC126604244, LOC126633403, LOC126633867, 126591871, 126619220, 126605581, 126605584, 126613419), as in step 8 of module M00001.
4. 3-Phospho-D-glycerate <=> 3-Phospho-D-glyceroyl phosphate. Reaction R01512 (126586249, 126586365, 126617730, 126624578, 126624586), as in step 7 of module M00001.
5. 3-Phospho-D-glyceroyl phosphate <=> D-Glyceraldehyde 3-phosphate. Reaction R01061 (126582224, 126586850, 126596217, 126607535, 126609835, 126624581, 126625006), as in step 6 of module M00001.
6. D-Glyceraldehyde 3-phosphate <=> Glycerone phosphate. Reaction R01015 (LOC126585821, LOC126591222, TIM, LOC126623773, LOC126629625), as in step 5 of module M00001.
7. Glycerone phosphate + D-Glyceraldehyde 3-phosphate <=> D-Fructose 1,6-bisphosphate. Reaction R01068 (126584960, 126589583, 126590566, 126593510, 126593512, 126596507, 126599534, 126599535, 126607900, 126611826, 126614985, 126624687), as in step 4 of module M00001.
8. D-Fructose 1,6-bisphosphate => D-Fructose 6-phosphate. D-Fructose 1,6-bisphosphate + H2O <=> D-Fructose 6-phosphate + Orthophosphate (R00762, EC 3.1.3.11). Catalysed by fructose-1,6-bisphosphatase I: 126586757, 126592908, 126604741, 126617885, 126624039, 126624706.

[Pyruvate oxidation, pyruvate => acetyl-CoA (module M00307, complete in this genome)]
1. Pyruvate + Thiamin diphosphate => 2-(alpha-Hydroxyethyl)thiamine diphosphate. Pyruvate + Thiamin diphosphate <=> 2-(alpha-Hydroxyethyl)thiamine diphosphate + CO2 (R00014, EC 1.2.4.1, 4.1.1.1). Catalysed by pyruvate dehydrogenase E1 component subunit alpha: 126596138, 126607883, 126622755, 126629813; pyruvate dehydrogenase E1 component subunit beta: 126596848, 126608328, 126623214; pyruvate decarboxylase: 126587250, 126588738, 126592897, 126616162, 126618599, 126618600.
2. 2-(alpha-Hydroxyethyl)thiamine diphosphate + Enzyme N6-(lipoyl)lysine <=> [Dihydrolipoyllysine-residue acetyltransferase] S-acetyldihydrolipoyllysine + Thiamin diphosphate (R03270, EC 1.2.4.1). Catalysed by pyruvate dehydrogenase E1 component subunit alpha: 126596138, 126607883, 126622755, 126629813; pyruvate dehydrogenase E1 component subunit beta: 126596848, 126608328, 126623214.
3. [Dihydrolipoyllysine-residue acetyltransferase] S-acetyldihydrolipoyllysine <=> Acetyl-CoA + Enzyme N6-(dihydrolipoyl)lysine. Acetyl-CoA + Enzyme N6-(dihydrolipoyl)lysine <=> CoA + [Dihydrolipoyllysine-residue acetyltransferase] S-acetyldihydrolipoyllysine (R02569, EC 2.3.1.12). Catalysed by pyruvate dehydrogenase E2 component (dihydrolipoyllysine-residue acetyltransferase): 126581905, 126588050, LTA2 (126595515), 126608248, 126611304, 126619212, 126622404, 126629129.
- Alternative to steps 1-3: Pyruvate => Acetyl-CoA. Pyruvate + CoA + NAD+ <=> Acetyl-CoA + CO2 + NADH + H+ (R00209, EC 1.2.1.104). Catalysed by pyruvate dehydrogenase E1 component subunit alpha: 126596138, 126607883, 126622755, 126629813; pyruvate dehydrogenase E1 component subunit beta: 126596848, 126608328, 126623214; dihydrolipoyl dehydrogenase: MTLPD2 (126595115), LOC126596626 (126596626), LOC126607044 (126607044), LOC126608458 (126608458); pyruvate dehydrogenase E2 component (dihydrolipoyllysine-residue acetyltransferase): 126581905, 126588050, LTA2, 126608248, 126611304, 126619212, 126622404, 126629129.
4. Enzyme N6-(dihydrolipoyl)lysine <=> Enzyme N6-(lipoyl)lysine. Enzyme N6-(dihydrolipoyl)lysine + NAD+ <=> Enzyme N6-(lipoyl)lysine + NADH + H+ (R07618, EC 1.8.1.4). Catalysed by dihydrolipoyl dehydrogenase: MTLPD2, LOC126596626, LOC126607044, LOC126608458.

[Further reactions]
- alpha-D-Glucose <=> beta-D-Glucose (R01602, EC 5.1.3.3). Catalysed by aldose 1-epimerase: LOC126599456 (126599456), LOC126599855 (126599855), LOC126611486 (126611486), LOC126626928 (126626928).
- beta-D-Glucose => beta-D-Glucose 6-phosphate. ATP + beta-D-Glucose <=> ADP + beta-D-Glucose 6-phosphate (R01600, EC 2.7.1.1). Catalysed by hexokinase: LOC126582773, HKL1, LOC126596520, LOC126603382, LOC126604984, HXK3, LOC126609778, LOC126613770, LOC126615050.
- alpha-D-Glucose 6-phosphate <=> beta-D-Glucose 6-phosphate (R02739, EC 5.1.3.15, 5.3.1.9). Catalysed by glucose-6-phosphate 1-epimerase: 126592687, 126596004, 126598747, 126604795, 126608062, 126612360, 126612362, 126613657, 126627349, 126629964; glucose-6-phosphate isomerase: 126603892, 126605416, 126631052, 126633428.
- alpha-D-Glucose 6-phosphate <=> beta-D-Fructose 6-phosphate (R02740, EC 5.3.1.9). Catalysed by glucose-6-phosphate isomerase: 126603892, 126605416, 126631052, 126633428.
- D-Fructose 6-phosphate <=> D-Fructose 1,6-bisphosphate. Diphosphate + D-Fructose 6-phosphate <=> Orthophosphate + D-Fructose 1,6-bisphosphate (R00764, EC 2.7.1.90). Catalysed by diphosphate-dependent phosphofructokinase: 126582240, 126586530, 126623948, 126626365.
- D-Glyceraldehyde 3-phosphate => 3-Phospho-D-glycerate. D-Glyceraldehyde 3-phosphate + NADP+ + H2O <=> 3-Phospho-D-glycerate + NADPH + H+ (R01058, EC 1.2.1.9). Catalysed by glyceraldehyde-3-phosphate dehydrogenase (NADP+): 126603592, 126613986.
- 2,3-Bisphospho-D-glycerate => 2-Phospho-D-glycerate. 2,3-Bisphospho-D-glycerate + H2O <=> 2-Phospho-D-glycerate + Orthophosphate (R09532, EC 3.1.3.80). Catalysed by multiple inositol-polyphosphate phosphatase / 2,3-bisphosphoglycerate 3-phosphatase: LOC126586140 (126586140).
- Pyruvate <=> Phosphoenolpyruvate. ATP + Pyruvate + Orthophosphate <=> AMP + Phosphoenolpyruvate + Diphosphate (R00206, EC 2.7.9.1). Catalysed by pyruvate, orthophosphate dikinase: 126597639, 126597641, 126606486, 126607690, 126607691.
- Acetate => Acetyl-CoA. ATP + Acetate + CoA <=> AMP + Diphosphate + Acetyl-CoA (R00235, EC 6.2.1.1). Catalysed by acetyl-CoA synthetase: LOC126582802 (126582802), ACS (126610991); acetate/butyrate---CoA ligase: LOC126596975 (126596975), LOC126607809 (126607809).
- 2-(alpha-Hydroxyethyl)thiamine diphosphate => Acetaldehyde. Acetaldehyde + Thiamin diphosphate <=> 2-(alpha-Hydroxyethyl)thiamine diphosphate (R00755, EC 4.1.1.1). Catalysed by pyruvate decarboxylase: 126587250, 126588738, 126592897, 126616162, 126618599, 126618600.
- Acetaldehyde <=> Acetate. Acetaldehyde + NAD+ + H2O <=> Acetate + NADH + H+ (R00710, EC 1.2.1.3). Catalysed by aldehyde dehydrogenase (NAD+): 126585977, 126595990, 126600749, 126602230, 126602231, 126603976, 126604064, 126626217, 126632808; aldehyde dehydrogenase family 7 member A1: 126604407, 126607185.
- (S)-Lactate <=> Pyruvate. (S)-Lactate + NAD+ <=> Pyruvate + NADH + H+ (R00703, EC 1.1.1.27). Catalysed by L-lactate dehydrogenase: 126606601, 126625654.
- Ethanol <=> Acetaldehyde. Ethanol + NADP+ <=> Acetaldehyde + NADPH + H+ (R00746, EC 1.1.1.2). Catalysed by alcohol dehydrogenase (NADP+): LOC126592248 (126592248), LOC126594185 (126594185), LOC126594187 (126594187), LOC126594188 (126594188), LOC126594190 (126594190), LOC126596157 (126596157), LOC126607648 (126607648), LOC126618550 (126618550), LOC126618552 (126618552).
- Ethanol <=> Acetaldehyde. Ethanol + NAD+ <=> Acetaldehyde + NADH + H+ (R00754, EC 1.1.1.1). Catalysed by alcohol dehydrogenase: LOC126625850 (126625850), LOC126627178 (126627178); S-(hydroxymethyl)glutathione dehydrogenase / alcohol dehydrogenase: 126585094, 126605984, 126621828, 126626175; alcohol dehydrogenase class-P: LOC126585244 (126585244), LOC126585245 (126585245), LOC126585246 (126585246), ADH1 (126586136), LOC126621715 (126621715), LOC126623831 (126623831), LOC126623832 (126623832), LOC126624188 (126624188), LOC126624189 (126624189), LOC126625850 (126625850), LOC126627178 (126627178).
- D-Glucose 1-phosphate <=> alpha-D-Glucose 6-phosphate (R00959, EC 5.4.2.2). Catalysed by phosphoglucomutase: LOC126606329 (126606329), LOC126623623 (126623623), LOC126629077 (126629077).

[Compounds on the reference map, across all species]
Pyruvate; Acetyl-CoA; D-Glucose; Acetate; Oxaloacetate; Thiamin diphosphate; Phosphoenolpyruvate; Acetaldehyde; D-Fructose 6-phosphate; D-Glucose 1-phosphate; Glycerone phosphate; D-Glyceraldehyde 3-phosphate; (S)-Lactate; 3-Phospho-D-glycerate; beta-D-Glucose; 3-Phospho-D-glyceroyl phosphate; alpha-D-Glucose; D-Fructose 1,6-bisphosphate; Ethanol; 2-Phospho-D-glycerate; alpha-D-Glucose 6-phosphate; 2,3-Bisphospho-D-glycerate; beta-D-Glucose 6-phosphate; Salicin; 2-(alpha-Hydroxyethyl)thiamine diphosphate; Arbutin; Arbutin 6-phosphate; Salicin 6-phosphate; Enzyme N6-(lipoyl)lysine; Enzyme N6-(dihydrolipoyl)lysine; [Dihydrolipoyllysine-residue acetyltransferase] S-acetyldihydrolipoyllysine

[Modules complete in this genome]
- Glycolysis, core module involving three-carbon compounds (M00002)
- Gluconeogenesis, oxaloacetate => fructose-6P (M00003)
- Glycolysis (Embden-Meyerhof pathway), glucose => pyruvate (M00001)
- Pyruvate oxidation, pyruvate => acetyl-CoA (M00307)

[Related pathways]
- Citrate cycle (TCA cycle); Pentose phosphate pathway; Starch and sucrose metabolism; Pyruvate metabolism; Propanoate metabolism; Carbon fixation by Calvin cycle
